One subsystem of Aeromonas_bestiarum_S25_bc25__testmultiplegenomes_RAST_fbamodel_SEED_model (TheMEMOLab/SalmonMicrobialGenomeAtlas_SMGA), a genome-scale metabolic model of Aeromonas bestiarum: 10 reactions and 14 genes.
The model file names no subsystems; reactions are grouped by the subsystem or pathway that their identifiers have in BiGG, VMH, KEGG or MetaCyc, so a group may be only a fragment of its pathway.

1. propanoyl CoA formate C propanoyltransferase, EC 2.3.1.-, 2.3.1.54
   CoA + 2-Oxobutyrate <=> Formate + Propionyl-CoA  (cytosol_0)
   Genes: Aeromonas_bestiarum_S25_bc25__testmultiplegenomes.RAST.CDS.3222 or Aeromonas_bestiarum_S25_bc25__testmultiplegenomes.RAST.CDS.2882

2. propanoyl CoA phosphate propanoyltransferase, EC 2.3.1.-, 2.3.1.222, 2.3.1.8
   Phosphate + Propionyl-CoA <=> CoA + Propionyl phosphate  (cytosol_0)
   Genes: Aeromonas_bestiarum_S25_bc25__testmultiplegenomes.RAST.CDS.1047

3. propanoyl CoA oxaloacetate C propanoyltransferase thioester hydrolysing 1 carboxyethyl forming, EC 2.3.3.5, 4.1.3.31
   H2O + Oxaloacetate + Propionyl-CoA => CoA + H+ + 2-Methylcitrate  (cytosol_0)
   Genes: Aeromonas_bestiarum_S25_bc25__testmultiplegenomes.RAST.CDS.2519

4. 2-Hydroxybutane-1,2,3-tricarboxylate hydro-lyase, EC 4.2.1.79
   2-Methylcitrate <=> H2O + cis-2-Methylaconitate  (cytosol_0)
   Genes: Aeromonas_bestiarum_S25_bc25__testmultiplegenomes.RAST.CDS.2521

5. (2S,3R)-3-Hydroxybutane-1,2,3-tricarboxylate hydro-lyase, EC 4.2.1.99
   Methylisocitrate <=> H2O + cis-2-Methylaconitate  (cytosol_0)
   Genes: Aeromonas_bestiarum_S25_bc25__testmultiplegenomes.RAST.CDS.642

6. glycerone phosphate phosphate lyase methylglyoxal forming, EC 4.2.3.3
   Glycerone-phosphate => Phosphate + 2-Oxopropanal  (cytosol_0)
   Genes: Aeromonas_bestiarum_S25_bc25__testmultiplegenomes.RAST.CDS.682

7. aldose reductase (methylglyoxal), EC 1.1.1.-
   NADPH + H+ + 2-Oxopropanal <=> NADP + Acetol  (cytosol_0)
   Genes: Aeromonas_bestiarum_S25_bc25__testmultiplegenomes.RAST.CDS.379 or Aeromonas_bestiarum_S25_bc25__testmultiplegenomes.RAST.CDS.4425

8. 2S 3R 3 hydroxybutane 1 2 3 tricarboxylate pyruvate lyase succinate forming, EC 4.1.3.30
   Methylisocitrate <=> Pyruvate + Succinate  (cytosol_0)
   Genes: Aeromonas_bestiarum_S25_bc25__testmultiplegenomes.RAST.CDS.2518

9. Propionyladenylate CoA propionyltransferase, EC 6.2.1.1, 6.2.1.17
   CoA + Propionyladenylate => AMP + H+ + Propionyl-CoA  (cytosol_0)
   Genes: Aeromonas_bestiarum_S25_bc25__testmultiplegenomes.RAST.CDS.3885

10. Propane-1,3-diol:NAD+ 1-oxidoreductase, EC 1.1.1.1, 1.1.1.202
   NADH + H+ + Propanal <=> NAD + Optal  (cytosol_0)
   Genes: Aeromonas_bestiarum_S25_bc25__testmultiplegenomes.RAST.CDS.2895 or Aeromonas_bestiarum_S25_bc25__testmultiplegenomes.RAST.CDS.3806 or Aeromonas_bestiarum_S25_bc25__testmultiplegenomes.RAST.CDS.3359

Genes: Aeromonas_bestiarum_S25_bc25__testmultiplegenomes.RAST.CDS.3222, Aeromonas_bestiarum_S25_bc25__testmultiplegenomes.RAST.CDS.2882, Aeromonas_bestiarum_S25_bc25__testmultiplegenomes.RAST.CDS.682, Aeromonas_bestiarum_S25_bc25__testmultiplegenomes.RAST.CDS.1047, Aeromonas_bestiarum_S25_bc25__testmultiplegenomes.RAST.CDS.2519, Aeromonas_bestiarum_S25_bc25__testmultiplegenomes.RAST.CDS.2518, Aeromonas_bestiarum_S25_bc25__testmultiplegenomes.RAST.CDS.3885, Aeromonas_bestiarum_S25_bc25__testmultiplegenomes.RAST.CDS.2521, Aeromonas_bestiarum_S25_bc25__testmultiplegenomes.RAST.CDS.642, Aeromonas_bestiarum_S25_bc25__testmultiplegenomes.RAST.CDS.379, Aeromonas_bestiarum_S25_bc25__testmultiplegenomes.RAST.CDS.4425, Aeromonas_bestiarum_S25_bc25__testmultiplegenomes.RAST.CDS.2895, Aeromonas_bestiarum_S25_bc25__testmultiplegenomes.RAST.CDS.3806, Aeromonas_bestiarum_S25_bc25__testmultiplegenomes.RAST.CDS.3359

Subsystem: Propanoate metabolism